# Carubv10005203m.g targets

Organism: Capsella rubella
Source: PlantRegMap
Method: promoter motif matches that lie in conserved elements or pass the FunTFBS conservation filter

Targets with a functional binding site (FunTFBS) (292):
Carubv10000086m.g, Carubv10000120m.g, Carubv10000170m.g, Carubv10000209m.g, Carubv10000332m.g, Carubv10000458m.g, Carubv10000480m.g, Carubv10000637m.g, Carubv10000689m.g, Carubv10000823m.g, Carubv10000915m.g, Carubv10000921m.g, Carubv10000957m.g, Carubv10001001m.g, Carubv10001127m.g, Carubv10001139m.g, Carubv10001172m.g, Carubv10001174m.g, Carubv10001361m.g, Carubv10001479m.g, Carubv10001585m.g, Carubv10001670m.g, Carubv10001705m.g, Carubv10001762m.g, Carubv10001831m.g,
Carubv10001988m.g, Carubv10002081m.g, Carubv10002620m.g, Carubv10002752m.g, Carubv10002774m.g, Carubv10002863m.g, Carubv10002980m.g, Carubv10002985m.g, Carubv10003075m.g, Carubv10003081m.g, Carubv10003117m.g, Carubv10003195m.g, Carubv10003475m.g, Carubv10003647m.g, Carubv10003876m.g, Carubv10003882m.g, Carubv10003943m.g, Carubv10003960m.g, Carubv10004034m.g, Carubv10004040m.g, Carubv10004122m.g, Carubv10004216m.g, Carubv10004506m.g, Carubv10004545m.g, Carubv10004652m.g,
Carubv10004686m.g, Carubv10004734m.g, Carubv10004844m.g, Carubv10004990m.g, Carubv10005250m.g, Carubv10005526m.g, Carubv10005586m.g, Carubv10005720m.g, Carubv10005759m.g, Carubv10005862m.g, Carubv10005928m.g, Carubv10005959m.g, Carubv10006037m.g, Carubv10006092m.g, Carubv10006206m.g, Carubv10006423m.g, Carubv10006448m.g, Carubv10006575m.g, Carubv10006639m.g, Carubv10006775m.g, Carubv10006843m.g, Carubv10006947m.g, Carubv10007035m.g, Carubv10007072m.g, Carubv10007150m.g,
Carubv10007183m.g, Carubv10007321m.g, Carubv10007329m.g, Carubv10007486m.g, Carubv10007536m.g, Carubv10007809m.g, Carubv10007847m.g, Carubv10007866m.g, Carubv10008086m.g, Carubv10008144m.g, Carubv10008255m.g, Carubv10008341m.g, Carubv10008630m.g, Carubv10008689m.g, Carubv10008764m.g, Carubv10009058m.g, Carubv10009066m.g, Carubv10009235m.g, Carubv10009421m.g, Carubv10009444m.g, Carubv10009472m.g, Carubv10009480m.g, Carubv10009515m.g, Carubv10010522m.g, Carubv10010540m.g,
Carubv10010571m.g, Carubv10010610m.g, Carubv10010920m.g, Carubv10010976m.g, Carubv10011100m.g, Carubv10011155m.g, Carubv10011179m.g, Carubv10011609m.g, Carubv10011631m.g, Carubv10011722m.g, Carubv10011860m.g, Carubv10012030m.g, Carubv10012232m.g, Carubv10012297m.g, Carubv10012351m.g, Carubv10012385m.g, Carubv10012464m.g, Carubv10012470m.g, Carubv10012506m.g, Carubv10012627m.g, Carubv10012722m.g, Carubv10012725m.g, Carubv10012759m.g, Carubv10012889m.g, Carubv10012970m.g,
Carubv10013038m.g, Carubv10013044m.g, Carubv10013045m.g, Carubv10013178m.g, Carubv10013229m.g, Carubv10013252m.g, Carubv10013262m.g, Carubv10013294m.g, Carubv10013404m.g, Carubv10013512m.g, Carubv10013625m.g, Carubv10013745m.g, Carubv10013777m.g, Carubv10013792m.g, Carubv10013856m.g, Carubv10013976m.g, Carubv10014015m.g, Carubv10014025m.g, Carubv10014258m.g, Carubv10014477m.g, Carubv10014768m.g, Carubv10014778m.g, Carubv10014927m.g, Carubv10014974m.g, Carubv10015032m.g,
Carubv10015068m.g, Carubv10015212m.g, Carubv10015369m.g, Carubv10015463m.g, Carubv10015559m.g, Carubv10015628m.g, Carubv10015703m.g, Carubv10015788m.g, Carubv10015809m.g, Carubv10015848m.g, Carubv10015866m.g, Carubv10016049m.g, Carubv10016518m.g, Carubv10016663m.g, Carubv10016664m.g, Carubv10016832m.g, Carubv10016892m.g, Carubv10017032m.g, Carubv10017033m.g, Carubv10017469m.g, Carubv10017474m.g, Carubv10017573m.g, Carubv10017727m.g, Carubv10017903m.g, Carubv10017990m.g,
Carubv10017991m.g, Carubv10018152m.g, Carubv10018295m.g, Carubv10018334m.g, Carubv10018417m.g, Carubv10018438m.g, Carubv10018685m.g, Carubv10018788m.g, Carubv10018843m.g, Carubv10018870m.g, Carubv10018930m.g, Carubv10018986m.g, Carubv10019019m.g, Carubv10019038m.g, Carubv10019135m.g, Carubv10019137m.g, Carubv10019163m.g, Carubv10019195m.g, Carubv10019213m.g, Carubv10019323m.g, Carubv10019371m.g, Carubv10019401m.g, Carubv10019440m.g, Carubv10019533m.g, Carubv10019547m.g,
Carubv10019710m.g, Carubv10019758m.g, Carubv10019795m.g, Carubv10019817m.g, Carubv10019902m.g, Carubv10020022m.g, Carubv10020209m.g, Carubv10020468m.g, Carubv10020608m.g, Carubv10021099m.g, Carubv10021259m.g, Carubv10021264m.g, Carubv10021279m.g, Carubv10021410m.g, Carubv10021491m.g, Carubv10021495m.g, Carubv10021546m.g, Carubv10021569m.g, Carubv10021648m.g, Carubv10021841m.g, Carubv10022001m.g, Carubv10022005m.g, Carubv10022083m.g, Carubv10022135m.g, Carubv10022177m.g,
Carubv10022183m.g, Carubv10022219m.g, Carubv10022292m.g, Carubv10022428m.g, Carubv10022495m.g, Carubv10022505m.g, Carubv10022517m.g, Carubv10022545m.g, Carubv10022630m.g, Carubv10022776m.g, Carubv10022827m.g, Carubv10022903m.g, Carubv10022991m.g, Carubv10023037m.g, Carubv10023042m.g, Carubv10023124m.g, Carubv10023220m.g, Carubv10023248m.g, Carubv10023254m.g, Carubv10023391m.g, Carubv10023410m.g, Carubv10023433m.g, Carubv10023766m.g, Carubv10023900m.g, Carubv10023923m.g,
Carubv10024101m.g, Carubv10024141m.g, Carubv10024250m.g, Carubv10024267m.g, Carubv10024348m.g, Carubv10024696m.g, Carubv10024708m.g, Carubv10024989m.g, Carubv10025220m.g, Carubv10025272m.g, Carubv10025461m.g, Carubv10025477m.g, Carubv10025496m.g, Carubv10025535m.g, Carubv10025632m.g, Carubv10025734m.g, Carubv10025753m.g, Carubv10025790m.g, Carubv10025837m.g, Carubv10025866m.g, Carubv10026041m.g, Carubv10026122m.g, Carubv10026249m.g, Carubv10026370m.g, Carubv10026435m.g,
Carubv10026472m.g, Carubv10026552m.g, Carubv10026700m.g, Carubv10026733m.g, Carubv10026817m.g, Carubv10026939m.g, Carubv10026991m.g, Carubv10027219m.g, Carubv10027279m.g, Carubv10027720m.g, Carubv10028180m.g, Carubv10028203m.g, Carubv10028379m.g, Carubv10028453m.g, Carubv10028496m.g, Carubv10028531m.g, Carubv10028638m.g

Targets with a motif in a conserved element (1139):
Carubv10010681m.g Carubv10026747m.g Carubv10010188m.g Carubv10016172m.g Carubv10014628m.g Carubv10016806m.g Carubv10015596m.g Carubv10017638m.g Carubv10025153m.g Carubv10015528m.g Carubv10001004m.g Carubv10002381m.g Carubv10013913m.g Carubv10012111m.g Carubv10012555m.g Carubv10005371m.g Carubv10006719m.g Carubv10018492m.g Carubv10014987m.g Carubv10015456m.g Carubv10028143m.g Carubv10011975m.g Carubv10011874m.g Carubv10004275m.g Carubv10025161m.g
Carubv10020490m.g Carubv10025988m.g Carubv10006629m.g Carubv10015738m.g Carubv10015855m.g Carubv10022709m.g Carubv10024961m.g Carubv10003866m.g Carubv10005293m.g Carubv10002828m.g Carubv10025223m.g Carubv10011849m.g Carubv10015843m.g Carubv10003556m.g Carubv10006962m.g Carubv10008771m.g Carubv10004830m.g Carubv10002177m.g Carubv10016289m.g Carubv10018784m.g Carubv10021692m.g Carubv10002148m.g Carubv10022047m.g Carubv10026105m.g Carubv10014123m.g
Carubv10016975m.g Carubv10010331m.g Carubv10020861m.g Carubv10011121m.g Carubv10020483m.g Carubv10016780m.g Carubv10003804m.g Carubv10027243m.g Carubv10000720m.g Carubv10007365m.g Carubv10013138m.g Carubv10012263m.g Carubv10015920m.g Carubv10014611m.g Carubv10007296m.g Carubv10020107m.g Carubv10002162m.g Carubv10014193m.g Carubv10003503m.g Carubv10007505m.g Carubv10025278m.g Carubv10017620m.g Carubv10002441m.g Carubv10004322m.g Carubv10016422m.g
Carubv10026456m.g Carubv10027003m.g Carubv10001487m.g Carubv10007200m.g Carubv10004979m.g Carubv10014177m.g Carubv10012654m.g Carubv10001614m.g Carubv10003760m.g Carubv10003596m.g Carubv10010937m.g Carubv10003660m.g Carubv10001448m.g Carubv10012602m.g Carubv10007228m.g Carubv10020995m.g Carubv10022381m.g Carubv10009740m.g Carubv10021293m.g Carubv10007554m.g Carubv10012538m.g Carubv10007097m.g Carubv10025139m.g Carubv10024844m.g Carubv10019228m.g
Carubv10018794m.g Carubv10012760m.g Carubv10017741m.g Carubv10028617m.g Carubv10015320m.g Carubv10003173m.g Carubv10027800m.g Carubv10017805m.g Carubv10012453m.g Carubv10009820m.g Carubv10012234m.g Carubv10020613m.g Carubv10022865m.g Carubv10011147m.g Carubv10001124m.g Carubv10004952m.g Carubv10024113m.g Carubv10016139m.g Carubv10017646m.g Carubv10021266m.g Carubv10003133m.g Carubv10024876m.g Carubv10002217m.g Carubv10012679m.g Carubv10025932m.g
Carubv10005810m.g Carubv10013405m.g Carubv10012982m.g Carubv10003213m.g Carubv10002409m.g Carubv10014437m.g Carubv10000242m.g Carubv10017228m.g Carubv10009454m.g Carubv10015450m.g Carubv10022556m.g Carubv10016858m.g Carubv10003027m.g Carubv10027070m.g Carubv10012429m.g Carubv10013210m.g Carubv10009057m.g Carubv10001211m.g Carubv10015239m.g Carubv10009415m.g Carubv10014751m.g Carubv10016453m.g Carubv10016661m.g Carubv10005238m.g Carubv10026124m.g
Carubv10016818m.g Carubv10000393m.g Carubv10023978m.g Carubv10002711m.g Carubv10011873m.g Carubv10026288m.g Carubv10000633m.g Carubv10008222m.g Carubv10010043m.g Carubv10019345m.g Carubv10006191m.g Carubv10028282m.g Carubv10014915m.g Carubv10008001m.g Carubv10021321m.g Carubv10027513m.g Carubv10009567m.g Carubv10019774m.g Carubv10004675m.g Carubv10014988m.g Carubv10026064m.g Carubv10008711m.g Carubv10000940m.g Carubv10006133m.g Carubv10012753m.g
Carubv10020360m.g Carubv10024503m.g Carubv10014777m.g Carubv10010133m.g Carubv10028354m.g Carubv10017720m.g Carubv10026100m.g Carubv10012856m.g Carubv10026270m.g Carubv10012207m.g Carubv10018597m.g Carubv10007704m.g Carubv10004007m.g Carubv10028289m.g Carubv10013599m.g Carubv10022498m.g Carubv10027067m.g Carubv10003748m.g Carubv10010058m.g Carubv10005866m.g Carubv10019756m.g Carubv10009231m.g Carubv10014243m.g Carubv10024084m.g Carubv10017007m.g
Carubv10011205m.g Carubv10005455m.g Carubv10006862m.g Carubv10021388m.g Carubv10020670m.g Carubv10021904m.g Carubv10007148m.g Carubv10020869m.g Carubv10015128m.g Carubv10002513m.g Carubv10016679m.g Carubv10024396m.g Carubv10023047m.g Carubv10024413m.g Carubv10026076m.g Carubv10026284m.g Carubv10016093m.g Carubv10026905m.g Carubv10018676m.g Carubv10017181m.g Carubv10020269m.g Carubv10010477m.g Carubv10005423m.g Carubv10019000m.g Carubv10026047m.g
Carubv10001539m.g Carubv10013780m.g Carubv10015854m.g Carubv10008914m.g Carubv10006910m.g Carubv10009966m.g Carubv10018888m.g Carubv10024162m.g Carubv10027633m.g Carubv10011014m.g Carubv10012343m.g Carubv10013975m.g Carubv10005758m.g Carubv10005506m.g Carubv10016909m.g Carubv10001538m.g Carubv10016632m.g Carubv10007496m.g Carubv10027703m.g Carubv10022953m.g Carubv10019702m.g Carubv10005120m.g Carubv10021936m.g Carubv10003178m.g Carubv10002264m.g
Carubv10020142m.g Carubv10014729m.g Carubv10013273m.g Carubv10020052m.g Carubv10015606m.g Carubv10016096m.g Carubv10004486m.g Carubv10022180m.g Carubv10001722m.g Carubv10018827m.g Carubv10017966m.g Carubv10011435m.g Carubv10016862m.g Carubv10002469m.g Carubv10010555m.g Carubv10003498m.g Carubv10011993m.g Carubv10003251m.g Carubv10016253m.g Carubv10011002m.g Carubv10025210m.g Carubv10014589m.g Carubv10018159m.g Carubv10024856m.g Carubv10011615m.g
Carubv10020891m.g Carubv10028217m.g Carubv10028477m.g Carubv10003429m.g Carubv10019297m.g Carubv10024932m.g Carubv10006213m.g Carubv10023594m.g Carubv10020646m.g Carubv10016955m.g Carubv10021639m.g Carubv10020402m.g Carubv10009715m.g Carubv10012140m.g Carubv10025451m.g Carubv10003128m.g Carubv10003670m.g Carubv10002841m.g Carubv10007444m.g Carubv10002095m.g Carubv10024681m.g Carubv10001313m.g Carubv10012272m.g Carubv10001790m.g Carubv10011657m.g
Carubv10006197m.g Carubv10010099m.g Carubv10010366m.g Carubv10002905m.g Carubv10021938m.g Carubv10020945m.g Carubv10010134m.g Carubv10001902m.g Carubv10015756m.g Carubv10021608m.g Carubv10008924m.g Carubv10026915m.g Carubv10019171m.g Carubv10028629m.g Carubv10020482m.g Carubv10008379m.g Carubv10009736m.g Carubv10005872m.g Carubv10028272m.g Carubv10010304m.g Carubv10026711m.g Carubv10021069m.g Carubv10025626m.g Carubv10018315m.g Carubv10021823m.g
Carubv10012922m.g Carubv10009282m.g Carubv10028138m.g Carubv10011594m.g Carubv10012327m.g Carubv10027353m.g Carubv10015321m.g Carubv10027759m.g Carubv10019398m.g Carubv10012587m.g Carubv10005236m.g Carubv10009251m.g Carubv10003835m.g Carubv10026928m.g Carubv10022110m.g Carubv10020553m.g Carubv10003389m.g Carubv10013947m.g Carubv10018420m.g Carubv10022548m.g Carubv10004845m.g Carubv10026264m.g Carubv10002453m.g Carubv10002735m.g Carubv10016956m.g
Carubv10018596m.g Carubv10000649m.g Carubv10028602m.g Carubv10011229m.g Carubv10002139m.g Carubv10005701m.g Carubv10018555m.g Carubv10020656m.g Carubv10009810m.g Carubv10022575m.g Carubv10006443m.g Carubv10015225m.g Carubv10011799m.g Carubv10008453m.g Carubv10020713m.g Carubv10004492m.g Carubv10026036m.g Carubv10007507m.g Carubv10001721m.g Carubv10003514m.g Carubv10028649m.g Carubv10024707m.g Carubv10017430m.g Carubv10025478m.g Carubv10024898m.g
Carubv10013163m.g Carubv10026884m.g Carubv10003795m.g Carubv10003786m.g Carubv10008456m.g Carubv10017126m.g Carubv10011835m.g Carubv10027752m.g Carubv10019080m.g Carubv10006369m.g Carubv10017281m.g Carubv10022536m.g Carubv10019246m.g Carubv10015136m.g Carubv10010589m.g Carubv10001090m.g Carubv10000923m.g Carubv10027021m.g Carubv10017215m.g Carubv10024019m.g Carubv10012611m.g Carubv10007663m.g Carubv10012365m.g Carubv10014812m.g Carubv10001437m.g
Carubv10022574m.g Carubv10008556m.g Carubv10000811m.g Carubv10000376m.g Carubv10018751m.g Carubv10012280m.g Carubv10006009m.g Carubv10026992m.g Carubv10001591m.g Carubv10014328m.g Carubv10023913m.g Carubv10027202m.g Carubv10028063m.g Carubv10003486m.g Carubv10019674m.g Carubv10016258m.g Carubv10009701m.g Carubv10016682m.g Carubv10020816m.g Carubv10010045m.g Carubv10016941m.g Carubv10006027m.g Carubv10002138m.g Carubv10015256m.g Carubv10028613m.g
Carubv10003540m.g Carubv10022666m.g Carubv10015333m.g Carubv10010178m.g Carubv10020443m.g Carubv10006376m.g Carubv10014233m.g Carubv10024442m.g Carubv10011574m.g Carubv10014325m.g Carubv10015199m.g Carubv10012312m.g Carubv10017731m.g Carubv10028318m.g Carubv10018699m.g Carubv10007291m.g Carubv10028225m.g Carubv10012022m.g Carubv10008965m.g Carubv10003217m.g Carubv10003433m.g Carubv10013897m.g Carubv10016700m.g Carubv10011870m.g Carubv10026798m.g
Carubv10004713m.g Carubv10020528m.g Carubv10004980m.g Carubv10021601m.g Carubv10004196m.g Carubv10017648m.g Carubv10011112m.g Carubv10016336m.g Carubv10004417m.g Carubv10012754m.g Carubv10013663m.g Carubv10025965m.g Carubv10025670m.g Carubv10011423m.g Carubv10016067m.g Carubv10018958m.g Carubv10025464m.g Carubv10019094m.g Carubv10019591m.g Carubv10022221m.g Carubv10007410m.g Carubv10002165m.g Carubv10014923m.g Carubv10027631m.g Carubv10022211m.g
Carubv10013732m.g Carubv10012574m.g Carubv10010893m.g Carubv10003169m.g Carubv10018310m.g Carubv10015382m.g Carubv10011901m.g Carubv10024760m.g Carubv10013878m.g Carubv10022777m.g Carubv10015149m.g Carubv10015283m.g Carubv10015721m.g Carubv10018353m.g Carubv10022021m.g Carubv10017425m.g Carubv10001640m.g Carubv10005395m.g Carubv10015745m.g Carubv10013966m.g Carubv10023683m.g Carubv10003326m.g Carubv10014115m.g Carubv10010351m.g Carubv10004006m.g
Carubv10028668m.g Carubv10015856m.g Carubv10006886m.g Carubv10015224m.g Carubv10022360m.g Carubv10008319m.g Carubv10014900m.g Carubv10011666m.g Carubv10016260m.g Carubv10021633m.g Carubv10000087m.g Carubv10001209m.g Carubv10007322m.g Carubv10012642m.g Carubv10025189m.g Carubv10000362m.g Carubv10002932m.g Carubv10027589m.g Carubv10003267m.g Carubv10021768m.g Carubv10021727m.g Carubv10024709m.g Carubv10016843m.g Carubv10010118m.g Carubv10022420m.g
Carubv10003068m.g Carubv10015734m.g Carubv10003758m.g Carubv10020139m.g Carubv10001231m.g Carubv10022636m.g Carubv10017947m.g Carubv10005483m.g Carubv10018271m.g Carubv10021422m.g Carubv10014023m.g Carubv10003681m.g Carubv10007306m.g Carubv10000884m.g Carubv10006658m.g Carubv10010597m.g Carubv10022229m.g Carubv10014320m.g Carubv10014561m.g Carubv10009806m.g Carubv10004474m.g Carubv10022007m.g Carubv10025099m.g Carubv10006999m.g Carubv10008479m.g
Carubv10006625m.g Carubv10019267m.g Carubv10011771m.g Carubv10024983m.g Carubv10024022m.g Carubv10012901m.g Carubv10021852m.g Carubv10003331m.g Carubv10010811m.g Carubv10005552m.g Carubv10020148m.g Carubv10011507m.g Carubv10012971m.g Carubv10018618m.g Carubv10022450m.g Carubv10014981m.g Carubv10016274m.g Carubv10003875m.g Carubv10000345m.g Carubv10024523m.g Carubv10003125m.g Carubv10012223m.g Carubv10003476m.g Carubv10002136m.g Carubv10011044m.g
Carubv10007810m.g Carubv10016186m.g Carubv10026995m.g Carubv10024687m.g Carubv10025396m.g Carubv10011035m.g Carubv10002142m.g Carubv10023262m.g Carubv10001967m.g Carubv10011566m.g Carubv10020655m.g Carubv10028646m.g Carubv10011546m.g Carubv10025667m.g Carubv10014007m.g Carubv10025599m.g Carubv10015448m.g Carubv10007121m.g Carubv10001278m.g Carubv10020190m.g Carubv10015176m.g Carubv10000643m.g Carubv10003230m.g Carubv10011929m.g Carubv10009904m.g
Carubv10018985m.g Carubv10027995m.g Carubv10003172m.g Carubv10018527m.g Carubv10003629m.g Carubv10007755m.g Carubv10022485m.g Carubv10019991m.g Carubv10000854m.g Carubv10025821m.g Carubv10010465m.g Carubv10007207m.g Carubv10017109m.g Carubv10000739m.g Carubv10025225m.g Carubv10023965m.g Carubv10012625m.g Carubv10018002m.g Carubv10025376m.g Carubv10021954m.g Carubv10002918m.g Carubv10000826m.g Carubv10023522m.g Carubv10022096m.g Carubv10008181m.g
Carubv10009591m.g Carubv10003404m.g Carubv10007354m.g Carubv10009593m.g Carubv10011251m.g Carubv10025754m.g Carubv10014920m.g Carubv10018754m.g Carubv10007550m.g Carubv10002670m.g Carubv10022246m.g Carubv10024032m.g Carubv10003595m.g Carubv10004368m.g Carubv10003322m.g Carubv10008775m.g Carubv10007680m.g Carubv10019618m.g Carubv10024953m.g Carubv10028073m.g Carubv10020628m.g Carubv10006739m.g Carubv10009664m.g Carubv10019419m.g Carubv10013969m.g
Carubv10013704m.g Carubv10012564m.g Carubv10006788m.g Carubv10027999m.g Carubv10016466m.g Carubv10012258m.g Carubv10010950m.g Carubv10023260m.g Carubv10012846m.g Carubv10019476m.g Carubv10010899m.g Carubv10006853m.g Carubv10016242m.g Carubv10009120m.g Carubv10028481m.g Carubv10005772m.g Carubv10009922m.g Carubv10027069m.g Carubv10012083m.g Carubv10023796m.g Carubv10002681m.g Carubv10022909m.g Carubv10016747m.g Carubv10010913m.g Carubv10016014m.g
Carubv10017593m.g Carubv10024746m.g Carubv10007050m.g Carubv10009890m.g Carubv10006974m.g Carubv10014157m.g Carubv10001405m.g Carubv10028385m.g Carubv10003974m.g Carubv10009719m.g Carubv10025415m.g Carubv10001292m.g Carubv10001435m.g Carubv10004719m.g Carubv10009430m.g Carubv10025217m.g Carubv10028054m.g Carubv10010989m.g Carubv10005987m.g Carubv10005317m.g Carubv10002006m.g Carubv10009211m.g Carubv10024197m.g Carubv10007492m.g Carubv10027943m.g
Carubv10004473m.g Carubv10007612m.g Carubv10026130m.g Carubv10018163m.g Carubv10023918m.g Carubv10022330m.g Carubv10009826m.g Carubv10028571m.g Carubv10013156m.g Carubv10013274m.g Carubv10009746m.g Carubv10014187m.g Carubv10002570m.g Carubv10018837m.g Carubv10002626m.g Carubv10025883m.g Carubv10007096m.g Carubv10021490m.g Carubv10016536m.g Carubv10008238m.g Carubv10000404m.g Carubv10028306m.g Carubv10006275m.g Carubv10025080m.g Carubv10009762m.g
Carubv10027547m.g Carubv10002465m.g Carubv10026509m.g Carubv10018224m.g Carubv10016072m.g Carubv10015744m.g Carubv10025200m.g Carubv10009432m.g Carubv10018670m.g Carubv10011926m.g Carubv10027687m.g Carubv10013539m.g Carubv10017450m.g Carubv10005638m.g Carubv10011417m.g Carubv10027585m.g Carubv10008285m.g Carubv10003695m.g Carubv10016854m.g Carubv10006220m.g Carubv10013136m.g Carubv10013066m.g Carubv10008376m.g Carubv10019954m.g Carubv10007173m.g
Carubv10010006m.g Carubv10002401m.g Carubv10017306m.g Carubv10012765m.g Carubv10026831m.g Carubv10027727m.g Carubv10015228m.g Carubv10027704m.g Carubv10025703m.g Carubv10028359m.g Carubv10016059m.g Carubv10024689m.g Carubv10027890m.g Carubv10025092m.g Carubv10023663m.g Carubv10011907m.g Carubv10015693m.g Carubv10012387m.g Carubv10009552m.g Carubv10006432m.g Carubv10022168m.g Carubv10018436m.g Carubv10028158m.g Carubv10022799m.g Carubv10023712m.g
Carubv10023316m.g Carubv10016327m.g Carubv10023803m.g Carubv10013451m.g Carubv10008618m.g Carubv10012315m.g Carubv10013152m.g Carubv10021262m.g Carubv10022801m.g Carubv10009998m.g Carubv10016068m.g Carubv10016091m.g Carubv10011992m.g Carubv10023022m.g Carubv10025841m.g Carubv10025873m.g Carubv10003422m.g Carubv10007700m.g Carubv10012492m.g Carubv10024658m.g Carubv10011065m.g Carubv10023186m.g Carubv10008235m.g Carubv10024254m.g Carubv10017483m.g
Carubv10012758m.g Carubv10022346m.g Carubv10005639m.g Carubv10020708m.g Carubv10022970m.g Carubv10015597m.g Carubv10000876m.g Carubv10008567m.g Carubv10005665m.g Carubv10007717m.g Carubv10015191m.g Carubv10006072m.g Carubv10011781m.g Carubv10006222m.g Carubv10024041m.g Carubv10024211m.g Carubv10003162m.g Carubv10023869m.g Carubv10005883m.g Carubv10012377m.g Carubv10024280m.g Carubv10003204m.g Carubv10026096m.g Carubv10013894m.g Carubv10002462m.g
Carubv10010545m.g Carubv10009669m.g Carubv10000057m.g Carubv10018972m.g Carubv10002460m.g Carubv10019357m.g Carubv10007880m.g Carubv10019253m.g Carubv10016808m.g Carubv10021583m.g Carubv10020327m.g Carubv10002518m.g Carubv10008360m.g Carubv10000321m.g Carubv10006420m.g Carubv10012664m.g Carubv10023673m.g Carubv10002643m.g Carubv10003763m.g Carubv10007691m.g Carubv10017360m.g Carubv10021514m.g Carubv10011124m.g Carubv10015710m.g Carubv10011816m.g
Carubv10025050m.g Carubv10006908m.g Carubv10005217m.g Carubv10023386m.g Carubv10003430m.g Carubv10015465m.g Carubv10006960m.g Carubv10003501m.g Carubv10018473m.g Carubv10026349m.g Carubv10018515m.g Carubv10011017m.g Carubv10014736m.g Carubv10004232m.g Carubv10009581m.g Carubv10017603m.g Carubv10027216m.g Carubv10006353m.g Carubv10013674m.g Carubv10006266m.g Carubv10000310m.g Carubv10015971m.g Carubv10019612m.g Carubv10014913m.g Carubv10019364m.g
Carubv10016650m.g Carubv10013443m.g Carubv10027719m.g Carubv10026272m.g Carubv10016753m.g Carubv10019047m.g Carubv10001771m.g Carubv10009983m.g Carubv10015965m.g Carubv10007731m.g Carubv10007876m.g Carubv10015574m.g Carubv10011586m.g Carubv10011923m.g Carubv10005839m.g Carubv10002580m.g Carubv10024264m.g Carubv10001232m.g Carubv10011939m.g Carubv10014820m.g Carubv10021919m.g Carubv10023180m.g Carubv10020436m.g Carubv10010222m.g Carubv10015330m.g
Carubv10021625m.g Carubv10019063m.g Carubv10004311m.g Carubv10003879m.g Carubv10027964m.g Carubv10011763m.g Carubv10015081m.g Carubv10011719m.g Carubv10009825m.g Carubv10022955m.g Carubv10022685m.g Carubv10018317m.g Carubv10020606m.g Carubv10018049m.g Carubv10008619m.g Carubv10025602m.g Carubv10002027m.g Carubv10004112m.g Carubv10026539m.g Carubv10014290m.g Carubv10028313m.g Carubv10022076m.g Carubv10014970m.g Carubv10004610m.g Carubv10012334m.g
Carubv10021115m.g Carubv10012379m.g Carubv10020830m.g Carubv10018715m.g Carubv10009340m.g Carubv10011025m.g Carubv10017542m.g Carubv10022126m.g Carubv10003401m.g Carubv10016013m.g Carubv10028441m.g Carubv10007269m.g Carubv10027573m.g Carubv10016640m.g Carubv10014932m.g Carubv10019928m.g Carubv10017521m.g Carubv10020556m.g Carubv10005607m.g Carubv10022328m.g Carubv10014934m.g Carubv10004127m.g Carubv10000687m.g Carubv10018752m.g Carubv10012859m.g
Carubv10008118m.g Carubv10016145m.g Carubv10001024m.g Carubv10022398m.g Carubv10005469m.g Carubv10008507m.g Carubv10006714m.g Carubv10024016m.g Carubv10025047m.g Carubv10005453m.g Carubv10019104m.g Carubv10022866m.g Carubv10020733m.g Carubv10006729m.g Carubv10017755m.g Carubv10014716m.g Carubv10012836m.g Carubv10003155m.g Carubv10016859m.g Carubv10019806m.g Carubv10022220m.g Carubv10000237m.g Carubv10021669m.g Carubv10020035m.g Carubv10011125m.g
Carubv10019298m.g Carubv10010468m.g Carubv10010850m.g Carubv10008574m.g Carubv10004987m.g Carubv10006342m.g Carubv10027834m.g Carubv10027640m.g Carubv10023400m.g Carubv10005698m.g Carubv10008088m.g Carubv10019664m.g Carubv10010339m.g Carubv10016361m.g Carubv10028665m.g Carubv10026838m.g Carubv10019982m.g Carubv10023453m.g Carubv10024325m.g Carubv10018305m.g Carubv10024936m.g Carubv10017476m.g Carubv10018692m.g Carubv10026475m.g Carubv10018248m.g
Carubv10006712m.g Carubv10011408m.g Carubv10012349m.g Carubv10014922m.g Carubv10012006m.g Carubv10022294m.g Carubv10020409m.g Carubv10020570m.g Carubv10003376m.g Carubv10017641m.g Carubv10025576m.g Carubv10015052m.g Carubv10028321m.g Carubv10025485m.g Carubv10026763m.g Carubv10015670m.g Carubv10028458m.g Carubv10017433m.g Carubv10007833m.g Carubv10000313m.g Carubv10015636m.g Carubv10010213m.g Carubv10006659m.g Carubv10014425m.g Carubv10002395m.g
Carubv10027089m.g Carubv10000778m.g Carubv10017861m.g Carubv10008388m.g Carubv10003049m.g Carubv10001098m.g Carubv10010138m.g Carubv10016185m.g Carubv10028000m.g Carubv10027758m.g Carubv10001583m.g Carubv10002029m.g Carubv10026153m.g Carubv10020251m.g Carubv10024094m.g Carubv10005809m.g Carubv10019272m.g Carubv10007520m.g Carubv10004238m.g Carubv10006207m.g Carubv10019712m.g Carubv10014951m.g Carubv10007021m.g Carubv10009977m.g Carubv10012651m.g
Carubv10027659m.g Carubv10021435m.g Carubv10003673m.g Carubv10021603m.g Carubv10015237m.g Carubv10011482m.g Carubv10007713m.g Carubv10001086m.g Carubv10015837m.g Carubv10014610m.g Carubv10012042m.g Carubv10007249m.g Carubv10026463m.g Carubv10001052m.g Carubv10007089m.g Carubv10020185m.g Carubv10006709m.g Carubv10018486m.g Carubv10004154m.g Carubv10006043m.g Carubv10026220m.g Carubv10013222m.g Carubv10025452m.g Carubv10023133m.g Carubv10013192m.g
Carubv10025130m.g Carubv10003979m.g Carubv10014509m.g Carubv10012755m.g Carubv10023348m.g Carubv10022206m.g Carubv10022653m.g Carubv10000020m.g Carubv10023901m.g Carubv10012066m.g Carubv10023136m.g Carubv10024155m.g Carubv10021706m.g Carubv10022154m.g Carubv10006078m.g Carubv10004146m.g Carubv10022979m.g Carubv10027980m.g Carubv10019578m.g Carubv10020156m.g Carubv10017536m.g Carubv10007569m.g Carubv10028008m.g Carubv10006060m.g Carubv10006836m.g
Carubv10008372m.g Carubv10021058m.g Carubv10017551m.g Carubv10001638m.g Carubv10026566m.g Carubv10019217m.g Carubv10005386m.g Carubv10012159m.g Carubv10010266m.g Carubv10011796m.g Carubv10020948m.g Carubv10014356m.g Carubv10006332m.g Carubv10012791m.g Carubv10018785m.g Carubv10009198m.g Carubv10025350m.g Carubv10026297m.g Carubv10006355m.g Carubv10016444m.g Carubv10026025m.g Carubv10001758m.g Carubv10016097m.g Carubv10023380m.g Carubv10019062m.g
Carubv10027184m.g Carubv10025894m.g Carubv10013899m.g Carubv10023560m.g Carubv10024513m.g Carubv10024915m.g Carubv10011468m.g Carubv10011867m.g Carubv10018151m.g Carubv10019438m.g Carubv10021643m.g Carubv10015521m.g Carubv10018869m.g Carubv10018919m.g
